A KEGG organism pathway
Organism: Lactococcus formosensis (Prokaryotes > Bacteria > Bacilli > Lactococcus)
Projected from a reference pathway through KEGG orthologs, so not all of it need apply to this organism.
Only part of this genome's gene assignments is listed here.

[Reactions]
  Carbamoyl phosphate => Carbamate. ATP + Carbamate <=> ADP + Carbamoyl phosphate (R01395, EC 2.7.2.2). Catalysed by carbamate kinase: arcC (LMK00_00450).
  Ammonia => L-Glutamine. ATP + L-Glutamate + Ammonia <=> ADP + Orthophosphate + L-Glutamine (R00253, EC 6.3.1.2). Catalysed by glutamine synthetase: glnA (LMK00_11245).

Name of this pathway: Nitrogen metabolism - Lactococcus formosensis
KEGG pathway lfo00910
Class: Metabolism > Energy metabolism
